DNA replication in Pseudoxanthomonas wuyuanensis

Class: Genetic information processing. Proteins placed by automatic annotation (unreviewed entries).

Member: ribonucleoside-diphosphate reductase (EC 1.17.4.1). Genes: SAMN06296416_10732 (A0A286D9L3), SAMN06296416_10730 (A0A286D9P7)
  a 2'-deoxyribonucleoside 5'-diphosphate + [thioredoxin]-disulfide + H2O = a ribonucleoside 5'-diphosphate + [thioredoxin]-dithiol [RHEA:23252]
